# Glycerolipid metabolism - Chamaesiphon minutus
KEGG pathway cmp00561
Organism: Chamaesiphon minutus (Prokaryotes > Bacteria > Cyanobacteriota > Chamaesiphon)
Genes are placed on KEGG's reference pathway by orthology. The organism may not use every step.
Class: Metabolism > Lipid metabolism

## Acylglycerol degradation (module M00098, complete in this genome)
Step 1: Triacylglycerol => 1,2-Diacyl-sn-glycerol. Triacylglycerol + H2O <=> 1,2-Diacyl-sn-glycerol + Fatty acid (R02250, EC 3.1.1.3). Catalysed by triacylglycerol lipase: Cha6605_2788.
Step 2: 1,2-Diacyl-sn-glycerol => 1-Acylglycerol. 1,2-Diacyl-sn-glycerol + H2O <=> 1-Acylglycerol + Fatty acid (R02687, EC 3.1.1.3). Catalysed by triacylglycerol lipase: Cha6605_2788.
Step 3: 1-Acylglycerol => Glycerol. 1-Acylglycerol + H2O <=> Glycerol + Fatty acid (R01351, EC 3.1.1.23). Catalysed by acylglycerol lipase: Cha6605_1617.

## Triacylglycerol biosynthesis (module M00089, partly present)
Step 1: sn-Glycerol 3-phosphate => 1-Acyl-sn-glycerol 3-phosphate. Reaction R00851. No gene is listed for this step.
Step 2: 1-Acyl-sn-glycerol 3-phosphate => Phosphatidate. Phosphatidate + CoA <=> 1-Acyl-sn-glycerol 3-phosphate + Acyl-CoA (R02241, EC 2.3.1.51). Catalysed by 1-acyl-sn-glycerol-3-phosphate acyltransferase: Cha6605_5733.
Step 3: Phosphatidate => 1,2-Diacyl-sn-glycerol. Reaction R02239. No gene is listed for this step.
Step 4: 1,2-Diacyl-sn-glycerol => Triacylglycerol. Triacylglycerol + CoA <=> 1,2-Diacyl-sn-glycerol + Acyl-CoA (R02251, EC 2.3.1.20). Catalysed by diacylglycerol/phytol O-acyltransferase: Cha6605_4188.

## Further reactions
  UDP-glucose => UDP-6-sulfoquinovose. UDP-glucose + Sulfite <=> UDP-6-sulfoquinovose + H2O (R05775, EC 3.13.1.1). Catalysed by UDP-sulfoquinovose synthase: Cha6605_3768.
  Acyl phosphate + sn-Glycerol 3-phosphate => 1-Acyl-sn-glycerol 3-phosphate. Acyl phosphate + sn-Glycerol 3-phosphate <=> 1-Acyl-sn-glycerol 3-phosphate + Orthophosphate (R12241, EC 2.3.1.275). Catalysed by acyl phosphate:glycerol-3-phosphate acyltransferase: Cha6605_5323.
  1,2-Diacyl-sn-glycerol => Phosphatidate. ATP + 1,2-Diacyl-sn-glycerol <=> ADP + Phosphatidate (R02240, EC 2.7.1.107). Catalysed by diacylglycerol kinase (ATP): Cha6605_4304.
  1,2-Diacyl-sn-glycerol => 3-D-Glucosyl-1,2-diacylglycerol. UDP-glucose + 1,2-Diacyl-sn-glycerol <=> UDP + 3-D-Glucosyl-1,2-diacylglycerol (R02689, EC 2.4.1.336). Catalysed by 1,2-diacylglycerol 3-beta-glucosyltransferase: Cha6605_5803.
  3-D-Glucosyl-1,2-diacylglycerol <=> 1,2-Diacyl-3-beta-D-galactosyl-sn-glycerol (R11080, EC 5.1.3.34). Catalysed by monoglucosyldiacylglycerol epimerase: Cha6605_5099.
  D-Glyceraldehyde <=> D-Glycerate. D-Glyceraldehyde + NAD+ + H2O <=> D-Glycerate + NADH + H+ (R01752, EC 1.2.1.3). Catalysed by aldehyde dehydrogenase (NAD+): Cha6605_3084.
  D-Glycerate => 2-Phospho-D-glycerate. D-Glycerate + ATP <=> 2-Phospho-D-glycerate + ADP (R08572, EC 2.7.1.165). Catalysed by glycerate 2-kinase: Cha6605_0465.
  Glycerol <=> D-Glyceraldehyde. Glycerol + NADP+ <=> D-Glyceraldehyde + NADPH + H+ (R01041, EC 1.1.1.2). Catalysed by alcohol dehydrogenase (NADP+): Cha6605_0350.
  Acyl-[acyl-carrier protein] => Acyl phosphate. Acyl-[acyl-carrier protein] + Orthophosphate <=> Acyl phosphate + Acyl-carrier protein (R12240, EC 2.3.1.274). Catalysed by phosphate acyltransferase: Cha6605_4959.

## Compounds on the reference map, across all species
UDP-glucose; Acyl-CoA; sn-Glycerol 3-phosphate; D-Glucose 1-phosphate; Glycerone phosphate; Glycerol; Fatty acid; Acyl-[acyl-carrier protein]; Glycerone; 3-Phospho-D-glycerate; D-Glycerate; Phosphatidate; Triacylglycerol; D-Glyceraldehyde; 2-Phospho-D-glycerate; 1,2-Diacyl-sn-glycerol; 1-Acyl-sn-glycerol 3-phosphate; 3-Hydroxypropanal; 1-Acylglycerol; Acyl phosphate; Propane-1,3-diol; 1,2-Diacyl-3-beta-D-galactosyl-sn-glycerol; 3-D-Glucosyl-1,2-diacylglycerol; 2-Acyl-3-O-(beta-D-galactosyl)-sn-glycerol; 1,2-Diacyl-3-[3-(alpha-D-N-acetylneuraminyl)-beta-D-galactosyl]-sn-glycerol; 3-beta-D-Galactosyl-sn-glycerol; Digalactosyl-diacylglycerol; Acyl1-monogalactosyl-diacylglycerol; Diglucosyldiacylglycerol; Glycerophosphoglycoglycerolipid; Lipoteichoic acid; 1,2-Diacyl-3-alpha-D-glucosyl-sn-glycerol; alpha-Kojibiosyldiacylglycerol; UDP-6-sulfoquinovose; Sulfoquinovosyldiacylglycerol; Glycerophosphoglycoglycerolipid; Lipoteichoic acid; 1,2-Diacyl-3-O-[beta-D-galactosyl-(1->6)-beta-D-galactosyl]-sn-glycerol

## Modules complete in this genome
  Acylglycerol degradation (M00098)

## Related pathways
  Glycolysis / Gluconeogenesis; Fatty acid degradation; Glycerophospholipid metabolism
